Glycerophospholipid metabolism - Blochmannia endosymbiont of Colobopsis nipponica
KEGG pathway bec00564
Organism: Blochmannia endosymbiont of Colobopsis nipponica (Prokaryotes > Bacteria > Enterobacteria > Blochmanniella)
Derived from the reference map by orthology, which does not show that the pathway is active here.
Class: Metabolism > Lipid metabolism

Phosphatidylethanolamine (PE) biosynthesis, PA => PS => PE (module M00093, complete in this genome):
1) Phosphatidate => CDP-diacylglycerol. CTP + Phosphatidate <=> Diphosphate + CDP-diacylglycerol (R01799, EC 2.7.7.41). Catalysed by phosphatidate cytidylyltransferase: GN160_00845.
2) CDP-diacylglycerol => Phosphatidylserine. CDP-diacylglycerol + L-Serine <=> CMP + Phosphatidylserine (R01800, EC 2.7.8.8). Catalysed by CDP-diacylglycerol---serine O-phosphatidyltransferase: pssA (GN160_02745).
3) Phosphatidylserine => Phosphatidylethanolamine. Phosphatidylserine <=> Phosphatidylethanolamine + CO2 (R02055, EC 4.1.1.65). Catalysed by phosphatidylserine decarboxylase: psd (GN160_01840).

Further reactions:
  sn-Glycerol 3-phosphate <=> Glycerone phosphate. sn-Glycerol 3-phosphate + NAD+ <=> Glycerone phosphate + NADH + H+ (R00842, EC 1.1.1.94). Catalysed by glycerol-3-phosphate dehydrogenase (NAD(P)+): gpsA (GN160_02380).
  1-Acyl-sn-glycerol 3-phosphate => Phosphatidate. Phosphatidate + CoA <=> 1-Acyl-sn-glycerol 3-phosphate + Acyl-CoA (R02241, EC 2.3.1.51). Catalysed by 1-acyl-sn-glycerol-3-phosphate acyltransferase: GN160_01885.
  sn-Glycerol 3-phosphate <=> Glycerone phosphate. sn-Glycerol 3-phosphate + NADP+ <=> Glycerone phosphate + NADPH + H+ (R00844, EC 1.1.1.94). Catalysed by glycerol-3-phosphate dehydrogenase (NAD(P)+): gpsA.
  sn-Glycerol 3-phosphate => 1-Acyl-sn-glycerol 3-phosphate. Acyl phosphate + sn-Glycerol 3-phosphate <=> 1-Acyl-sn-glycerol 3-phosphate + Orthophosphate (R12241, EC 2.3.1.275). Catalysed by acyl phosphate:glycerol-3-phosphate acyltransferase: plsY (GN160_01915).
  CDP-diacylglycerol => Phosphatidylglycerophosphate. CDP-diacylglycerol + sn-Glycerol 3-phosphate <=> CMP + Phosphatidylglycerophosphate (R01801, EC 2.7.8.5). Catalysed by CDP-diacylglycerol---glycerol-3-phosphate 3-phosphatidyltransferase: pgsA (GN160_00175).
  Phosphatidylglycerophosphate => Phosphatidylglycerol. Phosphatidylglycerophosphate + H2O <=> Phosphatidylglycerol + Orthophosphate (R02029, EC 3.1.3.27). Catalysed by phosphatidylglycerophosphatase A: GN160_01025.
  Phosphatidylglycerol => Cardiolipin. 2 Phosphatidylglycerol <=> Cardiolipin + Glycerol (R07390, EC 2.7.8.-). Catalysed by cardiolipin synthase A/B: cls (GN160_00080).

Modules complete in this genome:
  Phosphatidylethanolamine (PE) biosynthesis, PA => PS => PE (M00093)
